TRNA-queuosine biosynthesis in Brevibacterium rongguiense

Class: tRNA modification. Proteins placed by automatic annotation (unreviewed entries).

Member: tRNA-guanosine(34) preQ1 transglycosylase (EC 2.4.2.29). Genes: tgt (GSY69_13405, A0A6N9HA11)
  7-aminomethyl-7-carbaguanine + guanosine(34) in tRNA = 7-aminomethyl-7-carbaguanosine(34) in tRNA + guanine [RHEA:24104]
